Chloroalkane and chloroalkene degradation in [Clostridium] spiroforme (metagenomic species pangenome msp_0883)
Subsystem of Gut microbiome atlas model msp_0883, a genome-scale metabolic model of [Clostridium] spiroforme (metagenomic species pangenome msp_0883). It holds 6 reactions.
The model file names no subsystems; reactions are grouped by the subsystem or pathway that their identifiers have in BiGG, VMH, KEGG or MetaCyc, so a group may be only a fragment of its pathway.

reaction | equation | compartment | EC | gene rule | PMID
Chloroacetaldehyde:NAD+ oxidoreductase | H2O + NAD + 2-Chloroethanal => NADH + 2 H+ + Chloroacetic acid | cytosol | 1.2.1.3 | - | -
rxn06926 | H2O + ATP + H+ + Ethyne + Reducedferredoxin <=> ADP + Phosphate + Ethylene + Oxidizedferredoxin | cytosol | 1.18.6.1 | - | -
trans-3-Chloro-2-propene-1-ol:NAD+ oxidoreductase | NAD + trans-3-Chloro-2-propene-1-ol <=> NADH + H+ + 3-Chloroallyl aldehyde | cytosol | 1.1.1.1 | - | -
rxn03552 | H2O + 3-Chloroallyl aldehyde => 3 H+ + trans-3-Chloroacrylic acid | cytosol | 1.2.1.3 | - | -
cis-3-Chloro-2-propene-1-ol:NAD+ oxidoreductase | NAD + cis-3-Chloro-2-propene-1-ol <=> NADH + H+ + cis-3-Chloroallyl aldehyde | cytosol | 1.1.1.1 | - | -
rxn06890 | H2O + cis-3-Chloroallyl aldehyde => 3 H+ + cis-3-Chloroacrylic acid | cytosol | 1.2.1.3 | - | -